# RNA biosynthesis > RNA polymerase II-dependent transcription > transcription co-activation > SAGA complex > HAT histone acetyltransferase module > component GCN5/ADA4

Organism: Marchantia polymorpha
Source: MapMan bin assignment (MapMan store resource 538)

Genes assigned to this bin (1):
- mapoly0187s0003

Identifier: 15.3.4.3.1.1
Parent bin: RNA biosynthesis > RNA polymerase II-dependent transcription > transcription co-activation > SAGA complex > HAT histone acetyltransferase module
